Pathway: Glutathione metabolism - Latilactobacillus sakei subsp. sakei
KEGG pathway lsa00480
Organism: Latilactobacillus sakei subsp. sakei (Prokaryotes > Bacteria > Bacilli > Latilactobacillus)
The steps and any description are KEGG's general ones. This genome's genes are matched to them by orthology.
Class: Metabolism > Metabolism of other amino acids

## Reactions
* L-Glutamate => gamma-L-Glutamyl-L-cysteine. ATP + L-Glutamate + L-Cysteine <=> ADP + Orthophosphate + gamma-L-Glutamyl-L-cysteine (R00894, EC 6.3.2.2). Catalysed by glutamate---cysteine ligase / glutathione synthase: LCA_0840.
* gamma-L-Glutamyl-L-cysteine => Glutathione. ATP + gamma-L-Glutamyl-L-cysteine + Glycine <=> ADP + Orthophosphate + Glutathione (R00497, EC 6.3.2.3). Catalysed by glutamate---cysteine ligase / glutathione synthase: LCA_0840.
* NADPH + Glutathione disulfide => NADP+ + Glutathione. 2 Glutathione + NADP+ <=> Glutathione disulfide + NADPH + H+ (R00115, EC 1.8.1.7). Catalysed by glutathione reductase (NADPH): gshR (LCA_1871).
* Cys-Gly => Glycine + L-Cysteine. Cys-Gly + H2O <=> L-Cysteine + Glycine (R00899, EC 3.4.11.2). Catalysed by aminopeptidase N: pepN (LCA_0226).
* R-S-Cysteinylglycine => S-Substituted L-cysteine + Glycine. R-S-Cysteinylglycine + H2O <=> S-Substituted L-cysteine + Glycine (R04951, EC 3.4.11.2). Catalysed by aminopeptidase N: pepN.
* NADP+ => NADPH. 6-Phospho-D-gluconate + NADP+ <=> D-Ribulose 5-phosphate + CO2 + NADPH + H+ (R01528, EC 1.1.1.44). Catalysed by 6-phosphogluconate dehydrogenase: gntZ (LCA_0297), gndA (LCA_1385).
* NADP+ => NADPH. beta-D-Glucose 6-phosphate + NADP+ <=> D-Glucono-1,5-lactone 6-phosphate + NADPH + H+ (R02736, EC 1.1.1.363, 1.1.1.49). Catalysed by glucose-6-phosphate 1-dehydrogenase: zwf (LCA_0381).
